One subsystem of Gemmobacter-aquarius (paromita98/RECONSTRUCTION-OF-GENOME-SCALE-METABOLIC-MODEL), a genome-scale metabolic model of Paragemmobacter aquarius: 6 reactions and 5 genes.

1. Acetyl-CoA:acetyl-CoA C-acetyltransferase, EC 2.3.1.9
   2 Acetyl-CoA <-> CoA + Acetoacetyl-CoA  (cytosol)
   Genes: NZ_CP028918_1_103069_101873 or NZ_CP028918_1_300559_301755 or NZ_CP028918_1_3120854_3119691 or NZ_CP028918_1_3271499_3272707

2. Acetoacetyl-CoA hydrolase, EC 3.1.2.11
   H2O + Acetoacetyl-CoA -> H+ + CoA + Acetoacetate  (cytosol)
   Genes: NZ_CP028918_1_2484092_2484694

3. butanoyl-CoA:acetyl-CoA C-butanoyltransferase, EC 2.3.1.9, 2.3.1.16
   Acetyl-CoA + Butyryl-CoA <-> CoA + 3-Oxohexanoyl-CoA  (cytosol)

4. pyruvate ferredoxin oxidoreductase, EC 1.2.7.1, 1.2.7.2
   H+ + CO2 + Acetyl-CoA + 2 Reducedferredoxin <-> Pyruvate + CoA + 2 Oxidizedferredoxin  (cytosol)

5. PDH2, EC 1.2.7.1, 1.2.7.2
   2 H+ + Pyruvate + CoA + FMN -> CO2 + Acetyl-CoA + FMNH2  (cytosol)

6. 2-oxobutanoate:ferredoxin 2-oxidoreductase (CoA-propionylating), EC 1.2.7.1, 1.2.7.2
   CoA + 2-Oxobutyrate + 2 Oxidizedferredoxin -> H+ + CO2 + Propionyl-CoA + 2 Reducedferredoxin  (cytosol)

Genes: NZ_CP028918_1_103069_101873, NZ_CP028918_1_300559_301755, NZ_CP028918_1_3120854_3119691, NZ_CP028918_1_3271499_3272707, NZ_CP028918_1_2484092_2484694

Subsystem: isopropanol biosynthesis (engineered)